AMP biosynthesis via de novo pathway in [Clostridium] innocuum 2959

Class: Purine metabolism. Proteins placed by automatic annotation (unreviewed entries).

Sub-pathway: AMP from IMP
Step 1 of 2: adenylosuccinate synthase (EC 6.3.4.4). Genes: purA (HMPREF1094_03385, N9WDX5)
  IMP + L-aspartate + GTP = N(6)-(1,2-dicarboxyethyl)-AMP + GDP + phosphate + 2 H(+) [RHEA:15753]
Step 2 of 2: adenylosuccinate lyase (EC 4.3.2.2). Genes: HMPREF1094_03389 (N9WQI9)
  (2S)-2-[5-amino-1-(5-phospho-beta-D-ribosyl)imidazole-4-carboxamido]succinate = 5-amino-1-(5-phospho-beta-D-ribosyl)imidazole-4-carboxamide + fumarate [RHEA:23920]
  N(6)-(1,2-dicarboxyethyl)-AMP = fumarate + AMP [RHEA:16853]
